730.57 (emmamglass/Bacterial_Pathogens_GENRE_Database), a genome-scale metabolic model of Pseudactinobacillus ducreyi: subsystems with one or two reactions
The model file names no subsystems; reactions are grouped by the subsystem or pathway that their identifiers have in BiGG, VMH, KEGG or MetaCyc, so a group may be only a fragment of its pathway.
Gene identifiers with a prefix, such as ada:A5CPEGH6_06590, appear to be sequence matches in KEGG and can belong to other species.

Penicillin and cephalosporin biosynthesis
- H2O + Penam <=> Penicilloic acid + H+ in the cytosol. Penicillin hydrolase (EC 3.5.2.6), encoded by ada:A5CPEGH6_06590.

superpathway of cytosolic glycolysis (plants), pyruvate dehydrogenase and TCA cycle
- NAD + CoA + 2-Oxoglutarate <=> NADH + Succinyl-CoA + CO2 in the cytosol. 2-Oxoglutarate dehydrogenase complex (EC 1.2.1.M9, 1.2.4.2, 1.8.1.4), encoded by hdu:HD_1334 or hdu:HD_1623 or hdu:HD_1336.

Taurine and hypotaurine metabolism
- ATP + Acetate <=> Acetylphosphate + ADP in the cytosol. Acetate Kinase (Ec:2.7.2.1) (EC 2.7.2.15), encoded by hdu:HD_1456.
- Phosphate + Acetyl-CoA <=> CoA + Acetylphosphate in the cytosol. Acetyl-Coa:Phosphate Acetyltransferase (EC 2.3.1.8), encoded by hdu:HD_1457.

Styrene degradation
- Acrylamide + H2O => Acrylate + NH3 in the cytosol. Acrylamidase (EC 3.5.1.4), encoded by vei:Veis_0353 or lagg:B0E33_10030.

Sphingolipid metabolism
- Sulfatide + H2O <=> Cerebroside + Sulfate + H+ in the cytosol. Sulfatide sulfohydrolase (EC 3.1.6.1, 3.1.6.8), encoded by ahz:APS56_04595 or vir:X953_15095.
- Cerebroside + 5-acetamido-3,5-dideoxy-D-glycero-beta-D-galacto-non-2-ulopyranosonate <=> GM4 + H2O in the cytosol. Acylneuraminyl hydrolase (EC 3.2.1.18), encoded by ooi:A6A10_02535.

molybdenum cofactor biosynthesis
- Molybdopterin + ATP <=> 5'-O-{[({[(5aR,8R,9aR)-2-amino-4-oxo-6-sulfanyl-7-sulfido-3,5,5a,8,9a,10-hexahydro-4H-pyrano[3,2-g]pteridin-8-yl]methoxy}phosphinato)oxy]phosphinato}adenosine + PPi in the cytosol. ATP:molybdopterin adenylyltransferase (EC 2.7.7.75), encoded by hdu:HD_0061 or rpne:NCTC8284_03738.
- Molybdate + H+ + 5'-O-{[({[(5aR,8R,9aR)-2-amino-4-oxo-6-sulfanyl-7-sulfido-3,5,5a,8,9a,10-hexahydro-4H-pyrano[3,2-g]pteridin-8-yl]methoxy}phosphinato)oxy]phosphinato}adenosine <=> Mo-molybdopterin + H2O + AMP in the cytosol. Adenylyl-Molybdopterin:Molybdate Molybdate Transferase (Amp-Forming) (EC 2.10.1.1), encoded by iva:Isova_2221 or hdu:HD_1767 or aai:AARI_04680 or ahi:VU14_06270 or lxl:KDY119_02433.

pyruvate fermentation to acetate and lactate I
- NAD + CoA + Pyruvate <=> Acetyl-CoA + NADH + CO2 in the cytosol. Pyruvate Dehydrogenase (EC 1.2.1.-, 1.2.1.M10, 1.2.4.1), encoded by hdu:HD_1624 or hdu:HD_1623 or hdu:HD_1625.

Toluene degradation
- Toluol + NADPH + O2 + H+ => o-Cresol + H2O + NADP in the cytosol. Toluene,NADPH:oxogen oxidoreductase (2-hydroxylating) (EC 1.14.13.7), encoded by adv:DJ533_11015 or ajo:RZ95_18640.
- NADPH + O2 + H+ + o-Cresol => 3-Methylcatechol + H2O + NADP in the cytosol. o-Cresol,NADPH:oxogen oxidoreductase (2-hydroxylating) (EC 1.14.13.7), encoded by adv:DJ533_11015 or ajo:RZ95_18640.

Carbon fixation in photosynthetic organisms
- D-fructose-6-phosphate + Glyceraldehyde3-phosphate <=> D-Xylulose5-phosphate + D-Erythrose4-phosphate in the cytosol. Transketolase, Putative (EC 2.2.1.1), encoded by hdu:HD_1723.
- D-Erythrose4-phosphate + Glycerone-phosphate <=> Sedoheptulose 1,7-bisphosphate in the cytosol. Sedoheptulose 1,7-Bisphosphate D-Glyceraldehyde-3-Phosphate-Lyase (EC 4.1.2.-, 4.1.2.13), encoded by hdu:HD_0864.

superpathway of seleno-compound metabolism
- O-Acetyl-L-serine + Selenide <=> Selenocysteine + Acetate in the cytosol. O3-Acetyl-L-serine acetate-lyase (adding hydrogen sulfide) (EC 2.5.1.47), encoded by pfla:Pflav_073950 or emv:HQR01_13665 or hdu:HD_0896.

Biosynthesis of ansamycins
- Aminofructose 6-phosphate + ribose-5-phosphate <=> Iminoerythrose 4-phosphate + Sedoheptulose7-phosphate in the cytosol. 1-deoxy-1-imino-D-erythrose 4-phosphate synthase (EC 2.2.1.1), encoded by hdu:HD_1723.

Ascorbate and aldarate metabolism
- L-Ascorbate + Protein N-pros-phosphohistidine <=> L-Ascorbate 6-phosphate + Protein histidine in the cytosol. rxn07486 (EC 2.7.1.69), encoded by hdu:HD_1860 or hdu:HD_1859.
- H2O + L-Ascorbate 6-phosphate <=> 3-keto-L-gulonate-6-phosphate in the cytosol. L-ascorbate 6-phosphate lactonase (EC 3.1.1.-), encoded by hdu:HD_1861.

Zeatin biosynthesis
- DMAPP + tRNA <=> tRNA containing 6-isopentenyladenosine + PPi in the cytosol. delta2-isopentenyl-diphosphate:tRNA isopentenyltransferase (EC 2.5.1.75), encoded by hdu:HD_0742.

D-Alanine metabolism
- L-Alanine <=> D-Alanine in the cytosol. ALAR (EC 5.1.1.1), encoded by hdu:HD_0624.
- ATP + 2 D-Alanine => ADP + Phosphate + H+ + Ala-Ala in the cytosol. ALAALAr (EC 6.3.2.4), encoded by hdu:HD_0821.

Carotenoid biosynthesis
- 4,4'-Diaponeurosporenic acid => Glycosyl-4,4'-diaponeurosporenoate in the cytosol. 4,4'-diaponeurosporenoate glucosyltransferase (EC 2.4.1.-), encoded by snl:BJD96_00590.

Butirosin and neomycin biosynthesis
- FMNH2 + NAD <=> FMN + NADH + H+ in the cytosol. FMNH2:NAD+ oxidoreductase (EC 1.5.1.-, 1.5.1.29, 1.5.1.39), encoded by hdu:HD_0987.

Tyrosine metabolism
- 3-Hydroxyphenylacetate + NADH + O2 + H+ => Homoprotocatechuate + H2O + NAD in the cytosol. 3-Hydroxyphenylacetate,NADH:oxygen oxidoreductase (3-hydroxylating) (EC 1.14.13.3, 1.14.14.9), encoded by hdu:HD_0987.
- 4-Hydroxyphenylacetate + NADH + O2 + H+ => Homoprotocatechuate + H2O + NAD in the cytosol. 4-hydroxyphenylacetate,NADH:oxygen oxidoreductase (3-hydroxylating) (EC 1.14.13.3, 1.14.14.9), encoded by hdu:HD_0987.

superpathway of (Kdo)2-lipid A biosynthesis
- D-Ribulose5-phosphate <=> D-Arabinose5-phosphate in the cytosol. D-Arabinose-5-Phosphate Aldose-Ketose-Isomerase (EC 5.3.1.13), encoded by hdu:HD_1168.

Kdo transfer to lipid IVA III (Chlamydia)
- CMP-KDO + kdo2-lipid iva <=> Kdo3-lipid IVA + CMP + H+ in the cytosol. Cmp-3-Deoxy-D-Manno-Oct-2-Ulosonate:(Kdo)2-Lipid Iva 3-Deoxy-D-Manno-Oct-2-Ulosonate Transferase [(2->8) Glycosidic Bond-Forming] (EC 2.4.99.14), encoded by hor:Hore_18890 or hhl:Halha_2401 or hdu:HD_0454.

glycerol degradation V
- Glycerone + Phosphoenolpyruvate => Pyruvate + Glycerone-phosphate in the cytosol. Phosphoenolpyruvate:glycerone phosphotransferase (EC 2.7.1.121), encoded by lxx:Lxx09890.

enterobacterial common antigen biosynthesis
- UDP-N-acetylglucosamine + Undecaprenylphosphate <=> Undecaprenyl diphospho N-acetyl-glucosamine + UMP in the cytosol. Udp-N-Acetyl-D-Glucosamine:Undecaprenyl-Phosphate N-Acetyl-D-Glucosamine Phosphotransferase (EC 2.7.8.33), encoded by hdu:HD_1844 or gur:Gura_3046.

cyanate degradation
- H+ + H2CO3 <=> H2O + CO2 in the cytosol. Carbonic acid hydro-lyase (EC 4.2.1.1), encoded by scn:Solca_1877 or hdu:HD_1365.

citrate lyase activation
- ATP + Dephospho-CoA <=> 2'-(5''-triphosphoribosyl)-3'-dephospho-CoA + Adenine in the cytosol. Atp:3'-Dephospho-Coa 5-Triphosphoribosyltransferase (EC 2.4.2.52, 2.7.8.25), encoded by hdu:HD_1245.

Phenylpropanoid biosynthesis
- 4-Coumarate + H+ => 4-Vinylphenol + CO2 in the cytosol. phenylacrylic acid decarboxylase (EC 4.1.1.-), encoded by hdu:HD_1360.
- Caffeate + H+ => 3,4-Dihydroxystyrene + CO2 in the cytosol. rxn02415 (EC 4.1.1.-), encoded by hdu:HD_1360.

Drug metabolism - cytochrome P450
- Aldophosphamide + GSH <=> 4-Glutathionyl cyclophosphamide + H2O in the cytosol. 4-Glutathionyl Cyclophosphamide Hydrolase (EC 2.5.1.18), encoded by calt:Cal6303_0328.

Fatty Acid Degradation
- Crotonyl-CoA + H2O <=> (S)-3-Hydroxybutyryl-CoA in the cytosol. Probable Enoyl-Coa Hydratase/Isomerase (EC 4.2.1.-, 4.2.1.17, 4.2.1.55), encoded by dex:HWD60_13890.

beta-Alanine metabolism
- 3-Hydroxypropanoyl-CoA <=> Acrylyl-CoA + H2O in the cytosol. 3-Hydroxypropionyl-CoA hydro-lyase (EC 4.2.1.116, 4.2.1.17), encoded by dex:HWD60_13890.

unsaturated, even numbered fatty acid beta-oxidation
- 3-Hydroxybutanoyl-CoA <=> H2O + Crotonyl-CoA in the cytosol. Atech2 (EC 4.2.1.119, 4.2.1.17, 4.2.1.55), encoded by dex:HWD60_13890.

Biosynthesis of unsaturated fatty acids
- 3-Oxostearoyl-CoA + NADPH + H+ <=> 3-Hydroxystearoyl-CoA + NADP in the cytosol. rxn07573 (EC 1.1.1.-), encoded by alig:NCTC10568_02388.

Caprolactam degradation
- 2-Oxepanone + H2O => 6-Hydroxyhexanoate + H+ in the cytosol. epsilon-Caprolactone lactonohydrolase (EC 3.1.1.-, 3.1.1.17), encoded by lmoi:VV02_16325.

hydrogen sulfide biosynthesis II (mammalian)
- L-Cysteine <=> (2R)-2-azaniumyl-4-{[(2R)-2-azaniumyl-2-carboxylatoethyl]sulfanyl}butanoate + H2S in the cytosol. rxn45238_c, no gene assigned.

superpathway of phospholipid biosynthesis I (bacteria)
- (2R)-2,3-bis(octadecanoyloxy)propyl phosphate + CTP <=> CDP-1,2-dioctadecanoylglycerol + PPi in the cytosol. Cytidine Diphosphoglyceride Pyrophosphorylase (EC 2.7.7.41), no gene assigned.

superpathway of indole-3-acetate conjugate biosynthesis
- ATP + L-Leucine + Indoleacetate => PPi + AMP + H+ in the cytosol. rxn46381_c, no gene assigned.

lupanine biosynthesis
- 4 Pyruvate + 3 Cadaverine <=> Aphylline + 3 H2O + 4 L-Alanine + H+ in the cytosol. RXN-8688, no gene assigned.
- Aphylline <=> Lupanine in the cytosol. RXN-8692, no gene assigned.

superpathway of chorismate metabolism
- L-Glutamate => L-Glutamine + Chorismate in the cytosol. rxn47399_c (EC 2.6.1.85), no gene assigned.

pyridoxal 5'-phosphate biosynthesis II
- L-Glutamine + ribose-5-phosphate + Glyceraldehyde3-phosphate => 3 H2O + Phosphate + Pyridoxal phosphate + L-Glutamate + H+ in the cytosol. Pyridoxal 5'-Phosphate Synthase (Glutamine Hydrolyzing) (EC 4.3.3.6), no gene assigned.

lovastatin biosynthesis
- 11 NADPH + S-Adenosyl-L-methionine + Acetyl-CoA + 18 H+ + 8 Malonyl-CoA => Dihydromonacolin L + 6 H2O + 11 NADP + 9 CoA + 8 CO2 + S-Adenosyl-homocysteine in the cytosol. Acyl-Coa:Malonyl-Coa C-Acyltransferase (Decarboxylating, Oxoacyl- And Enoyl-Reducing, Thioester-Hydrolysing) (EC 2.3.1.161), no gene assigned.

pyruvate to cytochrome bo oxidase electron transfer
- O2 [extracellular] + 4 H+ [extracellular] + 2 Ubiquinol-8 [extracellular] => 2 H2O [cytosol] + 4 H+ [cytosol] + 2 Ubiquinone-8 [cytosol]. Ubiquinol Oxidase (EC 1.10.3.-), no gene assigned.

UDP-N-acetyl-D-galactosamine biosynthesis II
- CoA + H+ => Acetyl-CoA + D-Glucosamine phosphate in the cytosol. rxn46643_c (EC 2.3.1.4), no gene assigned.

Valine, leucine and isoleucine biosynthesis
- L-Isoleucine + H2O + NAD <=> 3MOP + NADH + NH3 + H+ in the cytosol. L-Isoleucine:NAD+ oxidoreductase(deaminating) (EC 1.4.1.9), no gene assigned.

superpathway of coenzyme A biosynthesis III (mammals)
- ADP + H+ => ATP + PAN in the cytosol. type III pantothenate kinase (EC 2.7.1.33), no gene assigned.

oleate biosynthesis III (cyanobacteria)
- Glycerol-3-phosphate + Stearoyl-[acyl-carrier protein] <=> ACP + 1-octadecanoyl-sn-glycerol 3-phosphate in the cytosol. glycerol-3-phosphate acyltransferase (C18:0), no gene assigned.

archaetidylserine and archaetidylethanolamine biosynthesis
- 16 Oxidized-ferredoxins + (2S)-2,3-bis{[(3R,7R,11R)-3,7,11,15-tetramethylhexadecyl]oxy}propyl phosphate <=> 2,3-Bis-O-(geranylgeranyl)glycerol 1-phosphate + 16 Reduced-ferredoxins + 16 H+ in the cytosol. rxn45744_c, no gene assigned.

superpathway of fatty acid biosynthesis II (plant)
- 2 H+ + Malonyl-CoA + Palmitoyl-ACP <=> CoA + CO2 + 3-Oxostearoyl-[acp] in the cytosol. 3-oxo-stearoyl-[acyl-carrier protein] synthase (EC 2.3.1.41), no gene assigned.

nitrogen fixation I (ferredoxin)
- 16 H2O + 16 ATP + N2 + 8 Reduced-ferredoxins <=> 16 ADP + 16 Phosphate + 2 NH3 + 6 H+ + H2 + 8 Oxidized-ferredoxins in the cytosol. NITROGENASE-RXN (EC 1.18.6.1), no gene assigned.

hydrogen production I
- NAD + 2 H2 + 2 Oxidized-ferredoxins <=> NADH + 3 H+ + 2 Reduced-ferredoxins in the cytosol. bifurcating [FeFe] hydrogenase (EC 1.12.1.4), no gene assigned.